MapMan bin: Cell cycle organisation > DNA replication > initiation > GINS DNA replication fork maintenance complex > component PSF3
Species: Setaria viridis
Database: MapMan bin assignment (PLAZA 5.0)
Identifier: 13.2.2.5.3
Parent bin: Cell cycle organisation > DNA replication > initiation > GINS DNA replication fork maintenance complex

Genes assigned to this bin (2):
- LOC117861759 (DNA replication complex GINS protein PSF3)
- LOC117860728 (DNA replication complex GINS protein PSF3)
